# Monobactam biosynthesis - Nostoc punctiforme
KEGG pathway npu00261
Organism: Nostoc punctiforme (Prokaryotes > Bacteria > Cyanobacteriota > Nostoc)
Projected from a reference pathway through KEGG orthologs, so not all of it need apply to this organism.
Class: Metabolism > Biosynthesis of other secondary metabolites

## Reactions
* L-4-Hydroxyphenylglycine + L-Arginine + L-Serine => Nocardicin G. 5 ATP + 3 L-4-Hydroxyphenylglycine + L-Arginine + L-Serine + H2O <=> 5 AMP + 5 Diphosphate + Nocardicin G + L-4-Hydroxyphenylglycyl-L-arginine (R10880). Catalysed by MbtH protein: Npun_R3420.
* L-Aspartate => 4-Phospho-L-aspartate. ATP + L-Aspartate <=> ADP + 4-Phospho-L-aspartate (R00480, EC 2.7.2.4). Catalysed by aspartate kinase: Npun_R4597.
* Sulfate => Adenylyl sulfate. ATP + Sulfate <=> Diphosphate + Adenylyl sulfate (R00529, EC 2.7.7.4). Catalysed by sulfate adenylyltransferase: Npun_F5448.
* Pyruvate + L-Aspartate 4-semialdehyde => (2S,4S)-4-Hydroxy-2,3,4,5-tetrahydrodipicolinate. L-Aspartate 4-semialdehyde + Pyruvate <=> (2S,4S)-4-Hydroxy-2,3,4,5-tetrahydrodipicolinate + H2O (R10147, EC 4.3.3.7). Catalysed by 4-hydroxy-tetrahydrodipicolinate synthase: Npun_R0847.
* (2S,4S)-4-Hydroxy-2,3,4,5-tetrahydrodipicolinate => 2,3,4,5-Tetrahydrodipicolinate. 2,3,4,5-Tetrahydrodipicolinate + NAD+ + H2O <=> (2S,4S)-4-Hydroxy-2,3,4,5-tetrahydrodipicolinate + NADH + H+ (R04198, EC 1.17.1.8). Catalysed by 4-hydroxy-tetrahydrodipicolinate reductase: Npun_F4916.
* (2S,4S)-4-Hydroxy-2,3,4,5-tetrahydrodipicolinate => 2,3,4,5-Tetrahydrodipicolinate. 2,3,4,5-Tetrahydrodipicolinate + NADP+ + H2O <=> (2S,4S)-4-Hydroxy-2,3,4,5-tetrahydrodipicolinate + NADPH + H+ (R04199, EC 1.17.1.8). Catalysed by 4-hydroxy-tetrahydrodipicolinate reductase: Npun_F4916.
* (S)-4-Hydroxymandelate => 4-Hydroxyphenylglyoxylate. (S)-4-Hydroxymandelate + Oxygen <=> 4-Hydroxyphenylglyoxylate + Hydrogen peroxide (R06633, EC 1.1.3.46). Catalysed by 4-hydroxymandelate oxidase: Npun_R5717.

## Other genes on the map
* Npun_R0848: aspartate-semialdehyde dehydrogenase [K00133; EC 1.2.1.11]
